A KEGG organism pathway
Organism: Streptomyces griseorubiginosus (Prokaryotes > Bacteria > Actinomycetota > Streptomyces)
Projected from a reference pathway through KEGG orthologs, so not all of it need apply to this organism.

[Genes]
- pdg (DWG14_03856): Ultraviolet N-glycosylase/AP lyase [K10773; EC 3.2.2.-, 4.2.99.18]
- ung_1 (DWG14_07159): Uracil-DNA glycosylase [K03648; EC 3.2.2.27]
- ung_2 (DWG14_07508): Uracil-DNA glycosylase [K03648; EC 3.2.2.27]
- mutY (DWG14_03739): Adenine DNA glycosylase [K03575; EC 3.2.2.31]
- DWG14_06625: Putative 3-methyladenine DNA glycosylase [K03652; EC 3.2.2.21]
- fpg2 (DWG14_01183): putative formamidopyrimidine-DNA glycosylase-like protein [K10563; EC 3.2.2.23, 4.2.99.18]
- fpg1 (DWG14_02481): Formamidopyrimidine-DNA glycosylase 1 [K10563; EC 3.2.2.23, 4.2.99.18]
- nei (DWG14_02296): Endonuclease 8 [K05522; EC 3.2.2.-, 4.2.99.18]
- nei1 (DWG14_05516): Endonuclease 8 1 [K05522; EC 3.2.2.-, 4.2.99.18]
- alkA_1 (DWG14_01755): putative bifunctional transcriptional activator/DNA repair enzyme AlkA [K13529; EC 3.2.2.21]
- alkA_2 (DWG14_01910): putative bifunctional transcriptional activator/DNA repair enzyme AlkA [K13529; EC 3.2.2.21]
- tag (DWG14_03009): DNA-3-methyladenine glycosylase 1 [K01246; EC 3.2.2.20]
- mug (DWG14_07215): G/U mismatch-specific DNA glycosylase [K03649; EC 3.2.2.28]
- DWG14_03599: hypothetical protein [K21929; EC 3.2.2.27]
- DWG14_06369: hypothetical protein [K21929; EC 3.2.2.27]
- xthA (DWG14_01788): Exodeoxyribonuclease III [K01142; EC 3.1.11.2]
- exoA (DWG14_04882): Exodeoxyribonuclease [K01142; EC 3.1.11.2]
- nfo (DWG14_06218): putative endonuclease 4 [K01151; EC 3.1.21.2]
- polA_2 (DWG14_06353): DNA polymerase I [K02335; EC 2.7.7.7]
- ligA_1 (DWG14_02575): DNA ligase A [K01972; EC 6.5.1.2]
- ligA_2 (DWG14_08099): DNA ligase [K01972; EC 6.5.1.2]

This pathway is Base excision repair - Streptomyces griseorubiginosus.
KEGG pathway sge03410
Class: Genetic Information Processing > Replication and repair
